Succinyl-CoA degradation in Taeniopygia guttata

Class: Ketone metabolism. Proteins placed by automatic annotation (unreviewed entries).

Sub-pathway: acetoacetyl-CoA from succinyl-CoA
Step 1 of 1: 3-oxoacid CoA-transferase (EC 2.8.3.5). Genes: OXCT1 (H0YVK0)
  a 3-oxo acid + succinyl-CoA = a 3-oxoacyl-CoA + succinate [RHEA:24564]
  acetoacetate + succinyl-CoA = acetoacetyl-CoA + succinate [RHEA:25480]
